Organism: Cannabis sativa Purple Kush
Source: Csativa_pkCyc enzyme list, placed on PMN pathways by enzyme name (computationally predicted pathway/genome database)

Reactions in order:
1. uracil + NADPH + H+ => 5,6-dihydrouracil + NADP+ (EC 1.3.1.2)
   enzyme: dihydropyrimidine dehydrogenase, encoded by PK28798.1
2. H2O + 5,6-dihydrouracil => H+ + 3-ureidopropanoate (EC 3.5.2.2)
   enzyme: dihydropyrimidinase, encoded by PK09189.1
3. 3-ureidopropanoate + H2O + 2 H+ => β-alanine + ammonium + CO2 (EC 3.5.1.6)
   no enzyme is linked to this step in the database

Genes (2): PK28798.1, PK09189.1

The pathway described above is: uracil degradation I (reductive)

Identifier: PWY-3982
Synonyms: β-alanine biosynthesis
Pathway class: β Alanine Biosynthesis; Uracil Degradation
Linked pathways: uracil -> pyrimidine deoxyribonucleosides degradation
Evidence in the reference record: computational

Summary (from the reference record of this pathway):
General Information: Pyrimidines can be catabolized through three different pathways. The best characterized is the reductive pathway (this pathway and thymine degradation(reductive)) in which pyrimidines are reduced toβ-amino acids, CO2 and ammonia. The pathway is found in mammals, microorganisms and plants [PMID 13428755, 13416173, 8650301]. The oxidative pathway is only found in a few bacterial species and has not been characterized nearly as well. In it uracil is converted to urea and malonate via barbiturate [PMID 12981104, 14955523]. A third pathway has recently been discovered in E. coli and other bacteria, but has not been characterized yet [PMID 16540542]. β-alanine is a central component of (R)-pantothenate and γ-butyrobetaine biosynthesis. In bacteria the synthesis of β-alanine occurs through the decarboxylation of L-aspartate. This route of biosynthesis however appears to be unique to prokaryotes and absent in eukaryotes. In several plants species as well as mammals β-alanine was shown to be derived from the degradation of uracil [PMID 8650301]. Radiotracer experiments in germinating grains of Triticum sativum and whole plants of Limonium latifolium showed that uracil can be efficiently converted to the β-alanine. Experiments in Arabidopsis plants indicate that pyrimidine degradation may play an important role in re-allocating nitrogen stored in pyrimidines to general nitrogen metabolism pathways under conditions of low nitrogen [PMID 19413687]. In Arabidopsis thaliana: In Arabidopsis thaliana, at least three different enzymes have been linked to this pathway based on mutant phenotypes. Mutant plants (pyd1, pyd2, and pyd3) have increased levels of uracil and decreased release of labeled CO2 from C14-labeled uracil [PMID 19413687]. Furthermore, pyd2 and pyd3 mutants cannot survive on uracil as their sole nitrogen source indicating that these two enzymes are required for uracil catabolism. pyd1 mutants can survive on uracil and have a higher fraction of labeled uracil metabolized than the other two mutants suggesting that another may catalyze the first reaction in the pathway or that an alternative route of uracil degradation that still includes the second and and third reactions shown in this pathway [PMID 19413687]. Transcripts of all three Arabidopsis genes associated with this pathway (PYD1, 2, and 3), are up-regulated by growth under low nitrogen conditions or in the presence of high levels of uracil [PMID 19413687]. Currently, very little is known about the sub-cellular compartmentation of this pathway. But, the finding that PYD1 localizes to the plastid, PYD2 to the secretory system, and PYD3 to the cytosol indicates that this degradation pathway may be associated with more than one organelle [PMID 19413687] and that various intermediates may need to be transported during the catabolic process.
